Organism: Rugamonas fusca. Proteins placed by automatic annotation (unreviewed entries).

Other members. Genes: efp (H3H36_23905, A0A7W2EM21)

Pathway: polypeptide chain elongation (protein biosynthesis) in Rugamonas fusca.
